A KEGG organism pathway
Organism: Allobosea vestrisii (Prokaryotes > Bacteria > Alphaproteobacteria > Allobosea)
Derived from the reference map by orthology, which does not show that the pathway is active here.

[Interactions and regulation (reference wiring, genes placed by orthology)]
QO058_14790 [MMAB] activates Cob(II)alamin by binding.
Cobamide coenzyme activates scpA/QO058_25245 [MUT].
Cobamide coenzyme binds meaB.
meaB binds scpA/QO058_25245 [MUT].

[Genes]
QO058_14790: cob(I)yrinic acid a,c-diamide adenosyltransferase [K00798; EC 2.5.1.17]
meaB (QO058_25170): methylmalonyl Co-A mutase-associated GTPase MeaB [K07588; EC 3.6.5.-]
scpA (QO058_25235): methylmalonyl-CoA mutase [K01847; EC 5.4.99.2]
QO058_25245: methylmalonyl-CoA mutase subunit beta [K01847; EC 5.4.99.2]
metH (QO058_06045): methionine synthase [K00548; EC 2.1.1.13]

The pathway described above: Cobalamin transport and metabolism - Allobosea vestrisii
KEGG pathway bves04980
Class: Organismal Systems > Digestive system
